Organism: Thiothrix nivea DSM 5205. Proteins placed by automatic annotation (unreviewed entries).

Other members. Genes: Thini_3855 (A0A656HMT5)

Pathway: glycogen metabolism (glycan biosynthesis) in Thiothrix nivea DSM 5205.
